L-isoleucine biosynthesis in Nitrospira japonica

Class: Amino-acid biosynthesis. Proteins placed by automatic annotation (unreviewed entries).

Sub-pathway: 2-oxobutanoate from pyruvate
Step 1 of 3: (R)-citramalate synthase (EC 2.3.3.21). Genes: NSJP_0746 (A0A1W1I1N4)
  pyruvate + acetyl-CoA + H2O = (3R)-citramalate + CoA + H(+) [RHEA:19045]

Sub-pathway: L-isoleucine from 2-oxobutanoate
Step 1 of 4: acetolactate synthase (EC 2.2.1.6). Genes: ilvH (NSJP_2013, A0A1W1I5C8)
  2 pyruvate + H(+) = (2S)-2-acetolactate + CO2 [RHEA:25249]
Step 2 of 4: ketol-acid reductoisomerase (NADP(+)) (EC 1.1.1.86); ketol-acid reductoisomerase [NAD(P)(+)] (EC 1.1.1.383). Genes: ilvC (NSJP_2014, A0A1W1I5B1)
  (2R)-2,3-dihydroxy-3-methylbutanoate + NADP(+) = (2S)-2-acetolactate + NADPH + H(+) [RHEA:22068]
  (2R,3R)-2,3-dihydroxy-3-methylpentanoate + NADP(+) = (S)-2-ethyl-2-hydroxy-3-oxobutanoate + NADPH + H(+) [RHEA:13493]
Step 3 of 4: dihydroxy-acid dehydratase (EC 4.2.1.9). Genes: ilvD (NSJP_0227, A0A1W1I0J2)
  (2R)-2,3-dihydroxy-3-methylbutanoate = 3-methyl-2-oxobutanoate + H2O [RHEA:24809]
  (2R,3R)-2,3-dihydroxy-3-methylpentanoate = (S)-3-methyl-2-oxopentanoate + H2O [RHEA:27694]
Step 4 of 4: branched-chain-amino-acid transaminase (EC 2.6.1.42). Genes: ilvE (NSJP_2111, A0A1W1I631)
  L-leucine + 2-oxoglutarate = 4-methyl-2-oxopentanoate + L-glutamate [RHEA:18321]
  L-valine + 2-oxoglutarate = 3-methyl-2-oxobutanoate + L-glutamate [RHEA:24813]
  L-isoleucine + 2-oxoglutarate = (S)-3-methyl-2-oxopentanoate + L-glutamate [RHEA:24801]
